UDP-L-arabinose biosynthesis and transport

Organism: Oryza australiensis
Source: Plant Reactome R-OAU-1119574; GO: UDP-L-arabinose biosynthetic process (GO:0033358)

Inferred computationally, by protein orthology, from the curated rice pathway; names of forms and residue numbers follow that pathway's proteins.

Parent pathway: Carbohydrate metabolism

Steps (the source gives no order; links and order are inferred where one step's product is used by another):

Reaction 1: beta-L-arabinose 1-phosphate+UTP->UDP-L-arabinose+diphosphate
Equation: UTP + beta-L-arabinose 1-phosphate + H+ => PPi + UDP-beta-L-arabinopyranose
Takes place in: cytosol
Catalyst: Homologues of USP, L-arabinokinase activity (EC 2.7.1.46)
Where:
  Homologues of USP = any of AuLcomp10232_c0_seq1, AuLcomp10230_c0_seq1
Leads to: step 2

Reaction 2: UDP-L-arabinose--->UDP-arabinofuranose
Equation: UDP-beta-L-arabinopyranose => UDP-beta-L-arabinofuranose
Takes place in: cytosol
Leads to: step 4, step 3

Reaction 3: UDP-arabinofuranose->UDP-L-arabinose
Equation: UDP-beta-L-arabinofuranose => UDP-beta-L-arabinopyranose
Takes place in: cytosol
Catalyst: UAM [Golgi membrane], UDP-arabinopyranose mutase activity (EC 5.4.99.30)
Where:
  UAM = complex of 2 Homologues of UAM1/RGP1, Homologues of UAM2/RGP2
  Homologues of UAM1/RGP1 = any of AuLcomp2506_c0_seq1, AuLcomp2507_c0_seq1
  Homologues of UAM2/RGP2 = any of AuLcomp9782_c0_seq1, AuLcomp9780_c0_seq1
Leads to: step 2

Reaction 4: transport of UDP-AraF from cyt to Golgi
Equation: UDP-beta-L-arabinofuranose [cytosol] => UDP-beta-L-arabinofuranose [Golgi lumen]
Catalyst: Homologues of UAfT-3 [Golgi membrane], arabinose transmembrane transporter activity
Where:
  Homologues of UAfT-3 = any of AuLcomp18560_c0_seq2, AuLcomp18560_c0_seq1

Reaction 5: UDP-D-glucuronate + H+ -->UDP-D-xylose + CO2
Equation: H+ + UDP-GlcA => UDP-Xyl + CO2
Takes place in: Golgi lumen
Catalyst: Homologues of UXS, UDP-D-apiose synthase activity
Where:
  UDP-GlcA = UDP-alpha-D-glucuronate(3-)
  UDP-Xyl = UDP-alpha-D-xylose(2-)
  Homologues of UXS = any of AuLcomp13467_c0_seq1, AuLcomp13463_c0_seq1
Leads to: step 6

Reaction 6: UDP-Xyl->UDP-L-arabinopyranose
Equation: UDP-Xyl => UDP-beta-L-arabinopyranose
Takes place in: Golgi lumen
Leads to: step 7

Reaction 7: UDP-L-arabinopyranose->UDP-Xyl
Equation: UDP-beta-L-arabinopyranose => UDP-Xyl
Takes place in: Golgi lumen
Catalyst: Homologues of UEL-1 [Golgi membrane], UDP-arabinose 4-epimerase activity (EC 5.1.3.5)
Where:
  Homologues of UEL-1 = any of AuLcomp95408_c0_seq1, AuLcomp95389_c0_seq1, AuLcomp95389_c0_seq2, AuLcomp8239_c1_seq2, AuLcomp8239_c1_seq1, AuLcomp39981_c0_seq1, AuLcomp33325_c0_seq1, AuLcomp39948_c0_seq1
Leads to: step 6

Participating genes (18): AuLcomp10230_c0_seq1, AuLcomp10232_c0_seq1, AuLcomp13463_c0_seq1, AuLcomp13467_c0_seq1, AuLcomp18560_c0_seq1, AuLcomp18560_c0_seq2, AuLcomp2506_c0_seq1, AuLcomp2507_c0_seq1, AuLcomp33325_c0_seq1, AuLcomp39948_c0_seq1, AuLcomp39981_c0_seq1, AuLcomp8239_c1_seq1, AuLcomp8239_c1_seq2, AuLcomp95389_c0_seq1, AuLcomp95389_c0_seq2, AuLcomp95408_c0_seq1, AuLcomp9780_c0_seq1, AuLcomp9782_c0_seq1